Organism: Anaeropeptidivorans aminofermentans M39, genome GCF_940670685.1 (Clostridia); 9 of 15 orthologous groups of one pathway present.

- AccA, Acetyl-CoA carboxylase alpha subunit (COG0825; EC 6.4.1.2): NBX03_RS07435 (WP_250230114.1, 267 aa)
  hydrogencarbonate + acetyl-CoA + ATP = malonyl-CoA + ADP + phosphate + H(+)
- AccB, Biotin carboxyl carrier protein (COG0511): NBX03_RS07415 (WP_250230110.1, 150 aa), NBX03_RS08465 (WP_250227355.1, 127 aa)
- AccD, Acetyl-CoA carboxylase beta subunit (COG0777; EC 6.4.1.2): NBX03_RS07430 (WP_250230113.1, 288 aa)
  hydrogencarbonate + acetyl-CoA + ATP = malonyl-CoA + ADP + phosphate + H(+)
- FabD, Malonyl CoA-acyl carrier protein transacylase (COG0331; EC 2.3.1.39): NBX03_RS07400 (WP_250230107.1, 311 aa)
  holo-[ACP] + malonyl-CoA = malonyl-[ACP] + CoA
- FabH, 3-oxoacyl-[acyl-carrier-protein] synthase III (COG0332; EC 2.3.1.41;EC 2.3.1.180): NBX03_RS07385 (WP_250230104.1, 325 aa)
  a fatty acyl-[ACP] + malonyl-[ACP] + H(+) = a 3-oxoacyl-[ACP] + holo-[ACP] + CO2; malonyl-[ACP] + acetyl-CoA + H(+) = 3-oxobutanoyl-[ACP] + CO2 + CoA
- FabG, 3-oxoacyl-[acyl-carrier-protein] reductase (COG1028; EC 1.1.1.100): NBX03_RS00475 (WP_250228817.1, 265 aa), NBX03_RS06490 (WP_250230237.1, 257 aa), NBX03_RS06560 (WP_250229952.1, 300 aa), NBX03_RS07405 (WP_250230108.1, 241 aa), NBX03_RS07705 (WP_250230249.1, 249 aa), NBX03_RS08595 (WP_250227377.1, 241 aa), NBX03_RS11430 (WP_250227906.1, 246 aa), NBX03_RS13735 (WP_250228343.1, 248 aa), NBX03_RS14160 (WP_250228424.1, 252 aa), NBX03_RS15665 (WP_250228699.1, 279 aa), NBX03_RS15685 (WP_250228703.1, 267 aa)
  a (3R)-hydroxyacyl-[ACP] + NADP(+) = a 3-oxoacyl-[ACP] + NADPH + H(+)
- FabA, 3-hydroxymyristoyl/3-hydroxydecanoyl-[acyl carrier protein] dehydratase (COG0764; EC 4.2.1.59): NBX03_RS00720 (WP_250228865.1, 137 aa), NBX03_RS07420 (WP_250230111.1, 141 aa)
  a (3R)-hydroxyacyl-[ACP] = a (2E)-enoyl-[ACP] + H2O
- FabB, 3-oxoacyl-[acyl-carrier-protein] synthase (COG0304; EC 2.3.1.41): NBX03_RS07410 (WP_250230109.1, 414 aa)
  a fatty acyl-[ACP] + malonyl-[ACP] + H(+) = a 3-oxoacyl-[ACP] + holo-[ACP] + CO2
- AcpP, Acyl carrier protein (COG0236): NBX03_RS07390 (WP_250230105.1, 74 aa), NBX03_RS07620 (WP_250230150.1, 75 aa), NBX03_RS12530 (WP_250228104.1, 85 aa)
Not found in this genome: AccC (COG0439), FabI (COG0623), PaaJ (COG0183), FadB (COG1250), CaiD (COG1024), CaiA (COG1960)

Pathway or system: Fatty acids biosynthesis.
